tetracenomycin C biosynthesis in Hypericibacter adhaerens
Subsystem of Hypericibacter-adhaerens (paromita98/RECONSTRUCTION-OF-GENOME-SCALE-METABOLIC-MODEL), a genome-scale metabolic model of Hypericibacter adhaerens. It holds 3 reactions and 5 genes.

reaction | equation | compartment | EC | gene rule | PMID
rxn00174_c0: malonyl-CoA carboxy-lyase (acetyl-CoA-forming) | H+ + Malonyl-CoA => CO2 + Acetyl-CoA | cytosol | 4.1.1.9 | NZ_CP042582_1_1431674_1432903 or NZ_CP042582_1_1912744_1911545 or NZ_CP042582_1_3498466_3497210 | -
rxn03674_c0: Methylmalonyl-CoA carboxy-lyase | Methylmalonyl-CoA => CO2 + Propionyl-CoA | cytosol | 4.1.1.9 | NZ_CP042582_1_1431674_1432903 or NZ_CP042582_1_1912744_1911545 or NZ_CP042582_1_3498466_3497210 | -
rxn15539_c0: methylmalonyl-CoA carboxy-lyase | H+ + L-methylmalonyl-CoA => CO2 + Propionyl-CoA | cytosol | 4.1.1.9 | NZ_CP042582_1_1431674_1432903 or NZ_CP042582_1_1912744_1911545 or NZ_CP042582_1_2110113_2111642 or NZ_CP042582_1_2123568_2125187 or NZ_CP042582_1_3498466_3497210 | -